Cholesterol biosynthesis in Pelecanoides urinatrix

Class: Steroid biosynthesis. Proteins placed by automatic annotation (unreviewed entries).

Member: diphosphomevalonate decarboxylase (EC 4.1.1.33). Genes: Mvd (PELURI_R00215, A0A7L3C6V8)
  (R)-5-diphosphomevalonate + ATP = isopentenyl diphosphate + ADP + CO2 + phosphate [RHEA:23732]
Member: 7-dehydrocholesterol reductase (EC 1.3.1.21). Genes: Dhcr7 (PELURI_R05658, A0A7L3C4C2)
  cholesterol + NADP(+) = 7-dehydrocholesterol + NADPH + H(+) [RHEA:23984]
  7-dehydrodesmosterol + NADPH + H(+) = desmosterol + NADP(+) [RHEA:46740]
Member: Delta(14)-sterol reductase (EC 1.3.1.70). Genes: Lbr (PELURI_R02357, A0A7L3CI92)
  5alpha-cholest-8,14-dien-3beta-ol + NADPH + H(+) = 5alpha-cholest-8-en-3beta-ol + NADP(+) [RHEA:46456]
  4,4-dimethyl-8,14-cholestadien-3beta-ol + NADPH + H(+) = 4,4-dimethyl-5alpha-cholest-8-en-3beta-ol + NADP(+) [RHEA:46812]
  4,4-dimethyl-5alpha-cholesta-8,24-dien-3beta-ol + NADP(+) = 4,4-dimethyl-5alpha-cholesta-8,14,24-trien-3beta-ol + NADPH + H(+) [RHEA:18561]
